Fatty acid biosynthesis in Caldisalinibacter kiritimatiensis

Class: Lipid metabolism. Proteins placed by automatic annotation (unreviewed entries).

Member: beta-ketoacyl-[acyl-carrier-protein] synthase III (EC 2.3.1.180); branched-chain beta-ketoacyl-[acyl-carrier-protein] synthase (EC 2.3.1.300). Genes: fabH (L21TH_1396, R1ATV5)
  malonyl-[ACP] + acetyl-CoA + H(+) = 3-oxobutanoyl-[ACP] + CO2 + CoA [RHEA:12080]
  2-methylpropanoyl-CoA + malonyl-[ACP] + H(+) = 4-methyl-3-oxopentanoyl-[ACP] + CO2 + CoA [RHEA:42268]
  3-methylbutanoyl-CoA + malonyl-[ACP] + H(+) = 5-methyl-3-oxohexanoyl-[ACP] + CO2 + CoA [RHEA:42272]
  (2S)-2-methylbutanoyl-CoA + malonyl-[ACP] + H(+) = (4S)-4-methyl-3-oxohexanoyl-[ACP] + CO2 + CoA [RHEA:42276]
Member: 3-oxoacyl-[acyl-carrier-protein] reductase (EC 1.1.1.100). Genes: L21TH_1399 (R1CPG8), L21TH_1069 (R1CQB7)
  a (3R)-hydroxyacyl-[ACP] + NADP(+) = a 3-oxoacyl-[ACP] + NADPH + H(+) [RHEA:17397]
Member: beta-ketoacyl-[acyl-carrier-protein] synthase I (EC 2.3.1.41); beta-ketoacyl-[acyl-carrier-protein] synthase II (EC 2.3.1.179). Genes: L21TH_0695 (R1AX42)
  a fatty acyl-[ACP] + malonyl-[ACP] + H(+) = a 3-oxoacyl-[ACP] + holo-[ACP] + CO2 [RHEA:22836]
  (9Z)-hexadecenoyl-[ACP] + malonyl-[ACP] + H(+) = 3-oxo-(11Z)-octadecenoyl-[ACP] + holo-[ACP] + CO2 [RHEA:55040]
Other members. Genes: L21TH_0953 (R1CFD7)
